Organism: Oribacterium asaccharolyticum ACB7. Proteins placed by automatic annotation (unreviewed entries).

Member: ribonucleoside-diphosphate reductase (EC 1.17.4.1). Genes: HMPREF9624_01222 (G9WWD8), HMPREF9624_01223 (G9WWD9)
  a 2'-deoxyribonucleoside 5'-diphosphate + [thioredoxin]-disulfide + H2O = a ribonucleoside 5'-diphosphate + [thioredoxin]-dithiol [RHEA:23252]

Pathway: DNA replication (genetic information processing) in Oribacterium asaccharolyticum ACB7.
